L-leucine degradation in Gossypium anomalum

Class: Amino-acid degradation. Proteins placed by automatic annotation (unreviewed entries).

Sub-pathway: (S)-3-hydroxy-3-methylglutaryl-CoA from 3-isovaleryl-CoA
Step 2 of 3: methylcrotonoyl-CoA carboxylase (EC 6.4.1.4). Genes: CXB51_033995 (A0A8J5YNV9)
  3-methylbut-2-enoyl-CoA + hydrogencarbonate + ATP = 3-methyl-(2E)-glutaconyl-CoA + ADP + phosphate + H(+) [RHEA:13589]
